Organism: Streptomonospora alba. Proteins placed by automatic annotation (unreviewed entries).

Sub-pathway: pyridoxine 5'-phosphate from D-erythrose 4-phosphate
Step 3 of 5: phosphoserine transaminase (EC 2.6.1.52). Genes: serC (LP52_01200, A0A0C2GAP4)
  O-phospho-L-serine + 2-oxoglutarate = 3-phosphooxypyruvate + L-glutamate [RHEA:14329]
  4-(phosphooxy)-L-threonine + 2-oxoglutarate = (R)-3-hydroxy-2-oxo-4-phosphooxybutanoate + L-glutamate [RHEA:16573]

Pathway: pyridoxine 5'-phosphate biosynthesis (cofactor biosynthesis) in Streptomonospora alba.
